Menaquinone biosynthesis in Macaca fascicularis

Class: Quinol/quinone metabolism. Proteins placed by automatic annotation (unreviewed entries).

Member: 4-hydroxybenzoate polyprenyltransferase (EC 2.5.1.39). Genes: ENSMFAG00000001791.2 (G7NU63)
  menadiol + (2E,6E,10E)-geranylgeranyl diphosphate = menaquinol-4 + diphosphate [RHEA:74083]
  all-trans-decaprenyl diphosphate + 4-hydroxybenzoate = 4-hydroxy-3-(all-trans-decaprenyl)benzoate + diphosphate [RHEA:44564]
